One subsystem of AGORA2 Paeniclostridium sordellii W2945, a genome-scale metabolic model of Paeniclostridium sordellii W2945, version 2.01: 5 reactions and 3 genes.
Reactions are grouped by the subsystem they have in other AGORA2 strains.

1. Erythrose 4-phosphate dehydrogenase, EC 1.2.1.72
   D-Erythrose 4-phosphate + H2O + NAD+ ⇌ 4-Phospho-D-erythronate + 2 H+ + NADH  (cytoplasm)
   Genes: Paeniclostridium_sordellii_W2945__.RAST.CDS.2981 or Paeniclostridium_sordellii_W2945__.RAST.CDS.863

2. Pyridoxine biosynthesis glutamine amidotransferase, EC 2.4.2.-
   Glyceraldehyde 3-phosphate + L-glutamine + D-ribulose 5-phosphate(2-) → L-glutamate + 3 H2O + H+ + phosphate + Pyridoxal 5-phosphate  (cytoplasm)

3. Pyridoxamine Kinase, EC 2.7.1.35
   ATP + Pyridoxamine → ADP + H+ + Pyridoxamine 5-phosphate  (cytoplasm)
   Genes: Paeniclostridium_sordellii_W2945__.RAST.CDS.911

4. Pyridoxal Kinase, EC 2.7.1.35
   ATP + Pyridoxal → ADP + H+ + Pyridoxal 5-phosphate  (cytoplasm)
   Genes: Paeniclostridium_sordellii_W2945__.RAST.CDS.911

5. Pyridoxine Kinase, EC 2.7.1.35
   ATP + Pyridoxine → ADP + H+ + Pyridoxine 5-phosphate  (cytoplasm)
   Genes: Paeniclostridium_sordellii_W2945__.RAST.CDS.911

Subsystem: Vitamin B6 metabolism